Photosynthesis > photorespiration > glycine decarboxylase complex > lipoamide-containing component H-protein
Helianthus annuus, MapMan bin assignment (PLAZA 5.0)

Identifier: 1.3.4.4
Parent bin: Photosynthesis > photorespiration > glycine decarboxylase complex

Genes assigned to this bin (3):
- HanXRQChr14g0447441
- HanXRQChr06g0167231
- HanXRQChr02g0033071
